A KEGG organism pathway
Organism: Ruania alkalisoli (Prokaryotes > Bacteria > Actinomycetota > Ruania)
Projected from a reference pathway through KEGG orthologs, so not all of it need apply to this organism.

[Reaction sequence 1]
1. L-Aspartate => 4-Phospho-L-aspartate. ATP + L-Aspartate <=> ADP + 4-Phospho-L-aspartate (R00480, EC 2.7.2.4). Catalysed by aspartate kinase: IM660_03100.
2. 4-Phospho-L-aspartate => L-Aspartate 4-semialdehyde. L-Aspartate 4-semialdehyde + Orthophosphate + NADP+ <=> 4-Phospho-L-aspartate + NADPH + H+ (R02291, EC 1.2.1.11). Catalysed by aspartate-semialdehyde dehydrogenase: IM660_03105.
3. L-Aspartate 4-semialdehyde => (2S,4S)-4-Hydroxy-2,3,4,5-tetrahydrodipicolinate. L-Aspartate 4-semialdehyde + Pyruvate <=> (2S,4S)-4-Hydroxy-2,3,4,5-tetrahydrodipicolinate + H2O (R10147, EC 4.3.3.7). Catalysed by 4-hydroxy-tetrahydrodipicolinate synthase: IM660_17010, IM660_17820, IM660_18580, IM660_01675, IM660_06100, dapA (IM660_07645), IM660_13735.
4. (2S,4S)-4-Hydroxy-2,3,4,5-tetrahydrodipicolinate => 2,3,4,5-Tetrahydrodipicolinate. 2,3,4,5-Tetrahydrodipicolinate + NAD+ + H2O <=> (2S,4S)-4-Hydroxy-2,3,4,5-tetrahydrodipicolinate + NADH + H+ (R04198, EC 1.17.1.8). Catalysed by 4-hydroxy-tetrahydrodipicolinate reductase: IM660_07635. Alternatively: 2,3,4,5-Tetrahydrodipicolinate + NADP+ + H2O <=> (2S,4S)-4-Hydroxy-2,3,4,5-tetrahydrodipicolinate + NADPH + H+ (R04199, EC 1.17.1.8). Catalysed by 4-hydroxy-tetrahydrodipicolinate reductase: IM660_07635.
5. 2,3,4,5-Tetrahydrodipicolinate => N-Succinyl-2-L-amino-6-oxoheptanedioate. Succinyl-CoA + 2,3,4,5-Tetrahydrodipicolinate + H2O <=> CoA + N-Succinyl-2-L-amino-6-oxoheptanedioate (R04365, EC 2.3.1.117). Catalysed by 2,3,4,5-tetrahydropyridine-2,6-dicarboxylate N-succinyltransferase: dapD (IM660_14385).
6. N-Succinyl-2-L-amino-6-oxoheptanedioate <=> N-Succinyl-LL-2,6-diaminoheptanedioate. N-Succinyl-LL-2,6-diaminoheptanedioate + 2-Oxoglutarate <=> N-Succinyl-2-L-amino-6-oxoheptanedioate + L-Glutamate (R04475, EC 2.6.1.17). Catalysed by acetylornithine/N-succinyldiaminopimelate aminotransferase: IM660_08250; N-succinyldiaminopimelate aminotransferase: IM660_07990.
7. N-Succinyl-LL-2,6-diaminoheptanedioate => LL-2,6-Diaminoheptanedioate. N-Succinyl-LL-2,6-diaminoheptanedioate + H2O <=> Succinate + LL-2,6-Diaminoheptanedioate (R02734, EC 3.5.1.18). Catalysed by succinyl-diaminopimelate desuccinylase: IM660_05655.
8. LL-2,6-Diaminoheptanedioate <=> meso-2,6-Diaminoheptanedioate (R02735, EC 5.1.1.7). Catalysed by diaminopimelate epimerase: IM660_07780.
9. meso-2,6-Diaminoheptanedioate => L-Lysine. meso-2,6-Diaminoheptanedioate <=> L-Lysine + CO2 (R00451, EC 4.1.1.20). Catalysed by diaminopimelate decarboxylase: lysA (IM660_13435).

[Further reactions]
- 2-Oxoadipate <=> L-2-Aminoadipate. L-2-Aminoadipate + 2-Oxoglutarate <=> 2-Oxoadipate + L-Glutamate (R01939, EC 2.6.1.39). Catalysed by 2-aminoadipate transaminase: IM660_19655, IM660_08130.
- meso-2,6-Diaminoheptanedioate => UDP-N-acetylmuramoyl-L-alanyl-gamma-D-glutamyl-meso-2,6-diaminopimelate. ATP + UDP-N-acetylmuramoyl-L-alanyl-D-glutamate + meso-2,6-Diaminoheptanedioate <=> ADP + Orthophosphate + UDP-N-acetylmuramoyl-L-alanyl-gamma-D-glutamyl-meso-2,6-diaminopimelate (R02788, EC 6.3.2.13). Catalysed by UDP-N-acetylmuramoyl-L-alanyl-D-glutamate--2,6-diaminopimelate ligase: IM660_07905.
- UDP-N-acetylmuramoyl-L-alanyl-gamma-D-glutamyl-meso-2,6-diaminopimelate => UDP-N-acetylmuramoyl-L-alanyl-D-glutamyl-6-carboxy-L-lysyl-D-alanyl-D-alanine. ATP + UDP-N-acetylmuramoyl-L-alanyl-gamma-D-glutamyl-meso-2,6-diaminopimelate + D-Alanyl-D-alanine <=> ADP + Orthophosphate + UDP-N-acetylmuramoyl-L-alanyl-D-glutamyl-6-carboxy-L-lysyl-D-alanyl-D-alanine (R04617, EC 6.3.2.10). Catalysed by UDP-N-acetylmuramoyl-tripeptide--D-alanyl-D-alanine ligase: IM660_07910.
- L-Homoserine <=> L-Aspartate 4-semialdehyde. L-Homoserine + NAD+ <=> L-Aspartate 4-semialdehyde + NADH + H+ (R01773, EC 1.1.1.3). Catalysed by homoserine dehydrogenase: IM660_13430.
- L-Homoserine <=> L-Aspartate 4-semialdehyde. L-Homoserine + NADP+ <=> L-Aspartate 4-semialdehyde + NADPH + H+ (R01775, EC 1.1.1.3). Catalysed by homoserine dehydrogenase: IM660_13430.

[Compounds on the reference map, across all species]
Acetyl-CoA; 2-Oxoglutarate; L-Lysine; L-Aspartate; L-Homoserine; 2-Oxoadipate; L-Aspartate 4-semialdehyde; N6-(L-1,3-Dicarboxypropyl)-L-lysine; LL-2,6-Diaminoheptanedioate; meso-2,6-Diaminoheptanedioate; L-2-Aminoadipate; (R)-2-Hydroxybutane-1,2,4-tricarboxylate; 4-Phospho-L-aspartate; L-2-Amino-6-oxoheptanedioate; 2,3,4,5-Tetrahydrodipicolinate; (Z)-But-1-ene-1,2,4-tricarboxylate; L-2-Aminoadipate 6-semialdehyde; N6-Acetyl-LL-2,6-diaminoheptanedioate; N-Succinyl-LL-2,6-diaminoheptanedioate; N-Succinyl-2-L-amino-6-oxoheptanedioate; UDP-N-acetylmuramoyl-L-alanyl-gamma-D-glutamyl-meso-2,6-diaminopimelate; UDP-N-acetylmuramoyl-L-alanyl-D-glutamyl-6-carboxy-L-lysyl-D-alanyl-D-alanine; alpha-Aminoadipoyl-S-acyl enzyme; N-Acetyl-L-2-amino-6-oxopimelate; L-2-Aminoadipate adenylate; Homoisocitrate; L-Pyrrolysine; LysW-gamma-L-alpha-aminoadipate; LysW-gamma-L-alpha-aminoadipyl 6-phosphate; LysW-gamma-L-alpha-aminoadipate 6-semialdehyde; LysW-gamma-L-lysine; (2S,4S)-4-Hydroxy-2,3,4,5-tetrahydrodipicolinate; (2R,3R)-3-Methylornithine; (2R,3R)-3-Methylornithinyl-N6-lysine; (2R,3R)-3-Methylglutamyl-5-semialdehyde-N6-lysine

This pathway is Lysine biosynthesis - Ruania alkalisoli.
KEGG pathway halt00300
Class: Metabolism > Amino acid metabolism

[Modules complete in this genome]
- Lysine biosynthesis, succinyl-DAP pathway, aspartate => lysine (M00016)

[Related pathways]
- Glycolysis / Gluconeogenesis; Citrate cycle (TCA cycle); Alanine, aspartate and glutamate metabolism; Glycine, serine and threonine metabolism; Lysine degradation; Peptidoglycan biosynthesis; Pyruvate metabolism
